Pathway: Streptomycin biosynthesis - Desulfobacula toluolica
KEGG pathway dto00521
Organism: Desulfobacula toluolica (Prokaryotes > Bacteria > Thermodesulfobacteriota > Desulfobacula)
The steps and any description are KEGG's general ones. This genome's genes are matched to them by orthology.
Class: Metabolism > Biosynthesis of other secondary metabolites

[Reactions]
- dTDP-glucose => dTDP-4-oxo-6-deoxy-D-glucose. dTDP-glucose <=> dTDP-4-oxo-6-deoxy-D-glucose + H2O (R06513, EC 4.2.1.46). Catalysed by dTDP-glucose 4,6-dehydratase: TOL2_C35290.
- D-Glucose 1-phosphate <=> D-Glucose 6-phosphate (R08639, EC 5.4.2.2). Catalysed by phosphomannomutase / phosphoglucomutase: pgm (TOL2_C03070).
- 1D-myo-Inositol 3-phosphate => myo-Inositol. 1D-myo-Inositol 3-phosphate + H2O <=> myo-Inositol + Orthophosphate (R01187, EC 3.1.3.25). Catalysed by myo-inositol-1(or 4)-monophosphatase: suhB (TOL2_C29060).
